Aeromonas_bestiarum_S11_bc11__testmultiplegenomes_RAST_fbamodel_SEED_model (TheMEMOLab/SalmonMicrobialGenomeAtlas_SMGA): Purine metabolism
Organism: Aeromonas bestiarum
78 reactions and 64 genes.
The model file names no subsystems; reactions are grouped by the subsystem or pathway that their identifiers have in BiGG, VMH, KEGG or MetaCyc, so a group may be only a fragment of its pathway.

1. ATP:AMP phosphotransferase (rxn00097_c0), EC 2.7.4.3
   ATP + AMP + H+ <=> 2 ADP  (cytosol_0)
   Genes: Aeromonas_bestiarum_S11_bc11__testmultiplegenomes.RAST.CDS.2256

2. ATP:sulfate adenylyltransferase (rxn00379_c0), EC 2.7.7.4
   ATP + Sulfate <=> PPi + APS  (cytosol_0)
   Genes: Aeromonas_bestiarum_S11_bc11__testmultiplegenomes.RAST.CDS.4100 or Aeromonas_bestiarum_S11_bc11__testmultiplegenomes.RAST.CDS.4099

3. ATP:adenylylsulfate 3'-phosphotransferase (rxn00361_c0), EC 2.7.1.25
   ATP + APS => ADP + 3-phosphoadenylylsulfate + H+  (cytosol_0)
   Genes: Aeromonas_bestiarum_S11_bc11__testmultiplegenomes.RAST.CDS.4098

4. XTP pyrophosphohydrolase (rxn01962_c0), EC 3.6.1.-, 3.6.1.19, 3.6.1.66
   H2O + XTP => PPi + 2 H+ + XMP  (cytosol_0)
   Genes: Aeromonas_bestiarum_S11_bc11__testmultiplegenomes.RAST.CDS.1211

5. Xanthosine-5'-phosphate:L-glutamine amido-ligase (AMP-forming) (rxn00917_c0), EC 6.3.5.2
   H2O + ATP + L-Glutamine + XMP => PPi + AMP + L-Glutamate + 3 H+ + GMP  (cytosol_0)
   Genes: Aeromonas_bestiarum_S11_bc11__testmultiplegenomes.RAST.CDS.2302 or Aeromonas_bestiarum_S11_bc11__testmultiplegenomes.RAST.CDS.2302

6. inosine 5 phosphate NADP plus oxidoreductase aminating (rxn00837_c0), EC 1.6.6.8, 1.7.1.7
   NADPH + 2 H+ + GMP => NADP + NH3 + IMP  (cytosol_0)
   Genes: Aeromonas_bestiarum_S11_bc11__testmultiplegenomes.RAST.CDS.1475

7. IMP:L-aspartate ligase (GDP-forming) (rxn00838_c0), EC 6.3.4.4
   GTP + L-Aspartate + IMP => Phosphate + GDP + 2 H+ + Adenylosuccinate  (cytosol_0)
   Genes: Aeromonas_bestiarum_S11_bc11__testmultiplegenomes.RAST.CDS.1590

8. N6 1 2 dicarboxyethylAMP AMP lyase fumarate forming (rxn00800_c0), EC 4.3.2.2
   Adenylosuccinate <=> AMP + Fumarate  (cytosol_0)
   Genes: Aeromonas_bestiarum_S11_bc11__testmultiplegenomes.RAST.CDS.3417 or Aeromonas_bestiarum_S11_bc11__testmultiplegenomes.RAST.CDS.3417

9. 1 5 Phosphoribosyl 5 amino 4 N succinocarboxamide imidazole AMP lyase (rxn03136_c0), EC 4.3.2.2
   SAICAR <=> H+ + Fumarate + AICAR  (cytosol_0)
   Genes: Aeromonas_bestiarum_S11_bc11__testmultiplegenomes.RAST.CDS.3417

10. 1 5 Phosphoribosyl 5 amino 4 imidazolecarboxamide pyrophosphate phosphoribosyltransferase (rxn03039_c0), EC 2.4.2.7
   PPi + H+ + AICAR <=> PRPP + 5-Amino-4-imidazolecarboxyamide  (cytosol_0)
   Genes: Aeromonas_bestiarum_S11_bc11__testmultiplegenomes.RAST.CDS.2640

11. IMP diphosphate phospho D ribosyltransferase (rxn00836_c0), EC 2.4.2.8
   PRPP + HYXN => PPi + H+ + IMP  (cytosol_0)
   Genes: Aeromonas_bestiarum_S11_bc11__testmultiplegenomes.RAST.CDS.4079

12. Inosine 5'-monophosphate phosphohydrolase (rxn00831_c0), EC 3.1.3.5, 3.1.3.99
   H2O + IMP => Phosphate + Inosine  (cytosol_0)
   Genes: Aeromonas_bestiarum_S11_bc11__testmultiplegenomes.RAST.CDS.1192 or (Aeromonas_bestiarum_S11_bc11__testmultiplegenomes.RAST.CDS.3863 or Aeromonas_bestiarum_S11_bc11__testmultiplegenomes.RAST.CDS.2806 or Aeromonas_bestiarum_S11_bc11__testmultiplegenomes.RAST.CDS.1543) or (Aeromonas_bestiarum_S11_bc11__testmultiplegenomes.RAST.CDS.1895 or Aeromonas_bestiarum_S11_bc11__testmultiplegenomes.RAST.CDS.1192 or Aeromonas_bestiarum_S11_bc11__testmultiplegenomes.RAST.CDS.345)

13. inosine phosphate alpha D ribosyltransferase (rxn01358_c0), EC 2.4.2.1, 2.4.2.15
   Phosphate + Inosine <=> HYXN + Ribose 1-phosphate  (cytosol_0)
   Genes: (Aeromonas_bestiarum_S11_bc11__testmultiplegenomes.RAST.CDS.4210 or Aeromonas_bestiarum_S11_bc11__testmultiplegenomes.RAST.CDS.1701) or Aeromonas_bestiarum_S11_bc11__testmultiplegenomes.RAST.CDS.1336

14. hypoxanthine NAD plus oxidoreductase (rxn01297_c0), EC 1.17.1.4
   H2O + NAD + HYXN <=> NADH + H+ + XAN  (cytosol_0)
   Genes: Aeromonas_bestiarum_S11_bc11__testmultiplegenomes.RAST.CDS.2672 or Aeromonas_bestiarum_S11_bc11__testmultiplegenomes.RAST.CDS.2670 or Aeromonas_bestiarum_S11_bc11__testmultiplegenomes.RAST.CDS.2671

15. xanthine:NAD+ oxidoreductase (rxn01522_c0), EC 1.1.1.204, 1.17.1.4
   H2O + NAD + XAN => NADH + H+ + Urate  (cytosol_0)
   Genes: Aeromonas_bestiarum_S11_bc11__testmultiplegenomes.RAST.CDS.2671 and Aeromonas_bestiarum_S11_bc11__testmultiplegenomes.RAST.CDS.2672 and Aeromonas_bestiarum_S11_bc11__testmultiplegenomes.RAST.CDS.2670

16. Xanthosine ribohydrolase (rxn01545_c0), EC 3.2.2.1, 3.2.2.8
   H2O + Xanthosine <=> D-Ribose + XAN  (cytosol_0)
   Genes: Aeromonas_bestiarum_S11_bc11__testmultiplegenomes.RAST.CDS.1774

17. Inosine ribohydrolase (rxn01299_c0), EC 3.2.2.1, 3.2.2.2, 3.2.2.8
   H2O + Inosine <=> D-Ribose + HYXN  (cytosol_0)
   Genes: Aeromonas_bestiarum_S11_bc11__testmultiplegenomes.RAST.CDS.1774

18. Guanosine ribohydrolase (rxn01226_c0), EC 3.2.2.1, 3.2.2.8
   H2O + Guanosine <=> D-Ribose + Guanine  (cytosol_0)
   Genes: Aeromonas_bestiarum_S11_bc11__testmultiplegenomes.RAST.CDS.1774

19. guanosine phosphate alpha D ribosyltransferase (rxn01548_c0), EC 2.4.2.1, 2.4.2.15
   Phosphate + Guanosine <=> Guanine + Ribose 1-phosphate  (cytosol_0)
   Genes: (Aeromonas_bestiarum_S11_bc11__testmultiplegenomes.RAST.CDS.4210 or Aeromonas_bestiarum_S11_bc11__testmultiplegenomes.RAST.CDS.1701) or Aeromonas_bestiarum_S11_bc11__testmultiplegenomes.RAST.CDS.1336

20. GMP diphosphate 5 phospho alpha D ribosyltransferase (rxn00915_c0), EC 2.4.2.22, 2.4.2.7, 2.4.2.8
   PRPP + Guanine => PPi + H+ + GMP  (cytosol_0)
   Genes: Aeromonas_bestiarum_S11_bc11__testmultiplegenomes.RAST.CDS.4079 or Aeromonas_bestiarum_S11_bc11__testmultiplegenomes.RAST.CDS.3976

21. Guanosine 5'-monophosphate phosphohydrolase (rxn00913_c0), EC 3.1.3.5
   H2O + GMP => Phosphate + Guanosine  (cytosol_0)
   Genes: Aeromonas_bestiarum_S11_bc11__testmultiplegenomes.RAST.CDS.1192 or (Aeromonas_bestiarum_S11_bc11__testmultiplegenomes.RAST.CDS.3863 or Aeromonas_bestiarum_S11_bc11__testmultiplegenomes.RAST.CDS.2806 or Aeromonas_bestiarum_S11_bc11__testmultiplegenomes.RAST.CDS.1543) or (Aeromonas_bestiarum_S11_bc11__testmultiplegenomes.RAST.CDS.1192 or Aeromonas_bestiarum_S11_bc11__testmultiplegenomes.RAST.CDS.1895 or Aeromonas_bestiarum_S11_bc11__testmultiplegenomes.RAST.CDS.345)

22. ATP guanosine 5 phosphotransferase (rxn00914_c0), EC 2.7.1.73
   ATP + Guanosine => ADP + H+ + GMP  (cytosol_0)
   Genes: Aeromonas_bestiarum_S11_bc11__testmultiplegenomes.RAST.CDS.2259

23. ATP GMP phosphotransferase (rxn00239_c0), EC 2.7.4.8
   ATP + H+ + GMP <=> ADP + GDP  (cytosol_0)
   Genes: Aeromonas_bestiarum_S11_bc11__testmultiplegenomes.RAST.CDS.455

24. Deoxyguanosine:orthophosphate ribosyltransferase (rxn01446_c0), EC 2.4.2.1, 2.4.2.4
   Phosphate + Deoxyguanosine <=> Guanine + deoxyribose-1-phosphate  (cytosol_0)
   Genes: (Aeromonas_bestiarum_S11_bc11__testmultiplegenomes.RAST.CDS.1701 or Aeromonas_bestiarum_S11_bc11__testmultiplegenomes.RAST.CDS.4210) or Aeromonas_bestiarum_S11_bc11__testmultiplegenomes.RAST.CDS.1336

25. Guanine aminohydrolase (rxn01225_c0), EC 3.5.4.3
   H2O + H+ + Guanine => NH3 + XAN  (cytosol_0)
   Genes: Aeromonas_bestiarum_S11_bc11__testmultiplegenomes.RAST.CDS.3190 or Aeromonas_bestiarum_S11_bc11__testmultiplegenomes.RAST.CDS.2674

26. XMP:pyrophosphate phosphoribosyltransferase (rxn01544_c0), EC 2.4.2.22, 2.4.2.8
   PRPP + XAN => PPi + H+ + XMP  (cytosol_0)
   Genes: Aeromonas_bestiarum_S11_bc11__testmultiplegenomes.RAST.CDS.3976

27. Xanthosine 5'-phosphate phosphohydrolase (rxn01961_c0), EC 3.1.3.5
   H2O + XMP => Phosphate + Xanthosine  (cytosol_0)
   Genes: Aeromonas_bestiarum_S11_bc11__testmultiplegenomes.RAST.CDS.1192 or (Aeromonas_bestiarum_S11_bc11__testmultiplegenomes.RAST.CDS.3863 or Aeromonas_bestiarum_S11_bc11__testmultiplegenomes.RAST.CDS.2806 or Aeromonas_bestiarum_S11_bc11__testmultiplegenomes.RAST.CDS.1543) or (Aeromonas_bestiarum_S11_bc11__testmultiplegenomes.RAST.CDS.345 or Aeromonas_bestiarum_S11_bc11__testmultiplegenomes.RAST.CDS.1192 or Aeromonas_bestiarum_S11_bc11__testmultiplegenomes.RAST.CDS.1895)

28. Xanthosine:orthophosphate ribosyltransferase (rxn01649_c0), EC 2.4.2.-, 2.4.2.1
   Phosphate + Xanthosine <=> XAN + Ribose 1-phosphate  (cytosol_0)
   Genes: (Aeromonas_bestiarum_S11_bc11__testmultiplegenomes.RAST.CDS.1701 or Aeromonas_bestiarum_S11_bc11__testmultiplegenomes.RAST.CDS.4210) or Aeromonas_bestiarum_S11_bc11__testmultiplegenomes.RAST.CDS.1336

29. Adenosine phosphate alpha D ribosyltransferase (rxn01138_c0), EC 2.4.2.1
   Phosphate + Adenosine <=> Adenine + Ribose 1-phosphate  (cytosol_0)
   Genes: (Aeromonas_bestiarum_S11_bc11__testmultiplegenomes.RAST.CDS.4210 or Aeromonas_bestiarum_S11_bc11__testmultiplegenomes.RAST.CDS.1701) or Aeromonas_bestiarum_S11_bc11__testmultiplegenomes.RAST.CDS.1336

30. AMP diphosphate phospho D ribosyltransferase (rxn00139_c0), EC 2.4.2.7, 2.4.2.8
   PRPP + Adenine => PPi + AMP + H+  (cytosol_0)
   Genes: Aeromonas_bestiarum_S11_bc11__testmultiplegenomes.RAST.CDS.2640

31. Deoxyadenosine:orthophosphate ribosyltransferase (rxn01859_c0), EC 2.4.2.1
   Phosphate + Deoxyadenosine <=> Adenine + deoxyribose-1-phosphate  (cytosol_0)
   Genes: (Aeromonas_bestiarum_S11_bc11__testmultiplegenomes.RAST.CDS.4210 or Aeromonas_bestiarum_S11_bc11__testmultiplegenomes.RAST.CDS.1701) or Aeromonas_bestiarum_S11_bc11__testmultiplegenomes.RAST.CDS.1336

32. Deoxyinosine:orthophosphate ribosyltransferase (rxn01985_c0), EC 2.4.2.1, 2.4.2.4
   Phosphate + Deoxyinosine <=> HYXN + deoxyribose-1-phosphate  (cytosol_0)
   Genes: (Aeromonas_bestiarum_S11_bc11__testmultiplegenomes.RAST.CDS.1701 or Aeromonas_bestiarum_S11_bc11__testmultiplegenomes.RAST.CDS.4210) or Aeromonas_bestiarum_S11_bc11__testmultiplegenomes.RAST.CDS.1336

33. IMP:NAD+ oxidoreductase (rxn00834_c0), EC 1.1.1.205
   H2O + NAD + IMP <=> NADH + H+ + XMP  (cytosol_0)
   Genes: Aeromonas_bestiarum_S11_bc11__testmultiplegenomes.RAST.CDS.2301

34. ATP:inosine 5'-phosphotransferase (rxn00835_c0), EC 2.7.1.73
   ATP + Inosine => ADP + H+ + IMP  (cytosol_0)
   Genes: Aeromonas_bestiarum_S11_bc11__testmultiplegenomes.RAST.CDS.2259

35. IMP 1,2-hydrolase (decyclizing) (rxn00832_c0), EC 2.1.2.3, 3.5.4.10
   H2O + IMP <=> FAICAR  (cytosol_0)
   Genes: Aeromonas_bestiarum_S11_bc11__testmultiplegenomes.RAST.CDS.1206

36. 10 Formyltetrahydrofolate 5 phosphoribosyl 5 amino 4 imidazolecarboxamide formyltransferase (rxn03137_c0), EC 2.1.2.3
   10-Formyltetrahydrofolate + AICAR <=> Tetrahydrofolate + FAICAR  (cytosol_0)
   Genes: Aeromonas_bestiarum_S11_bc11__testmultiplegenomes.RAST.CDS.1206

37. 10 Formyltetrahydrofolate 5 phosphoribosylglycinamide formyltransferase (rxn03004_c0), EC 2.1.2.2
   10-Formyltetrahydrofolate + GAR <=> H+ + Tetrahydrofolate + N-Formyl-GAR  (cytosol_0)
   Genes: Aeromonas_bestiarum_S11_bc11__testmultiplegenomes.RAST.CDS.1903

38. 5 Phosphoribosylformylglycinamide L glutamine amido ligase ADP forming (rxn03084_c0), EC 6.3.5.3
   H2O + ATP + L-Glutamine + N-Formyl-GAR => ADP + Phosphate + L-Glutamate + H+ + 5'-Phosphoribosylformylglycinamidine  (cytosol_0)
   Genes: Aeromonas_bestiarum_S11_bc11__testmultiplegenomes.RAST.CDS.2133 and Aeromonas_bestiarum_S11_bc11__testmultiplegenomes.RAST.CDS.2133

39. 2 Formamido N1 5 phosphoribosylacetamidine cyclo ligase ADP forming (rxn02937_c0), EC 6.3.3.1
   ATP + 5'-Phosphoribosylformylglycinamidine => ADP + Phosphate + H+ + AIR  (cytosol_0)
   Genes: Aeromonas_bestiarum_S11_bc11__testmultiplegenomes.RAST.CDS.1904

40. 5 phosphoribosylamine diphosphate phospho alpha D ribosyltransferase glutamate amidating (rxn00790_c0), EC 2.4.2.14
   H2O + L-Glutamine + PRPP => PPi + L-Glutamate + H+ + 5-Phosphoribosylamine  (cytosol_0)
   Genes: Aeromonas_bestiarum_S11_bc11__testmultiplegenomes.RAST.CDS.2869

41. 5-Phospho-D-ribosylamine:glycine ligase (ADP-forming) (rxn02895_c0), EC 6.3.4.13
   ATP + Glycine + 5-Phosphoribosylamine => ADP + Phosphate + H+ + GAR  (cytosol_0)
   Genes: Aeromonas_bestiarum_S11_bc11__testmultiplegenomes.RAST.CDS.1205

42. 2 Deoxyguanosine 5 triphosphate oxydized thioredoxin 2 oxidoreductase (rxn05234_c0), EC 1.17.4.2
   GTP + trdrd => H2O + dGTP + trdox  (cytosol_0)
   Genes: Aeromonas_bestiarum_S11_bc11__testmultiplegenomes.RAST.CDS.3630

43. dGTP pyruvate 2 O phosphotransferase (rxn01354_c0), EC 2.7.1.40
   Pyruvate + dGTP <=> Phosphoenolpyruvate + H+ + dGDP  (cytosol_0)
   Genes: Aeromonas_bestiarum_S11_bc11__testmultiplegenomes.RAST.CDS.443 or Aeromonas_bestiarum_S11_bc11__testmultiplegenomes.RAST.CDS.1647 or Aeromonas_bestiarum_S11_bc11__testmultiplegenomes.RAST.CDS.3524

44. dATP pyruvate 2 O phosphotransferase (rxn00840_c0), EC 2.7.1.40
   Pyruvate + dATP <=> Phosphoenolpyruvate + H+ + dADP  (cytosol_0)
   Genes: Aeromonas_bestiarum_S11_bc11__testmultiplegenomes.RAST.CDS.443 or Aeromonas_bestiarum_S11_bc11__testmultiplegenomes.RAST.CDS.1647 or Aeromonas_bestiarum_S11_bc11__testmultiplegenomes.RAST.CDS.3524

45. ATP dAMP phosphotransferase (rxn01127_c0), EC 2.7.4.11, 2.7.4.3
   ATP + H+ + dAMP <=> ADP + dADP  (cytosol_0)
   Genes: Aeromonas_bestiarum_S11_bc11__testmultiplegenomes.RAST.CDS.2256

46. ATP dADP phosphotransferase (rxn00839_c0), EC 2.7.4.6
   ATP + dADP <=> ADP + dATP  (cytosol_0)
   Genes: Aeromonas_bestiarum_S11_bc11__testmultiplegenomes.RAST.CDS.2121

47. ATP:(d)GMP phosphotransferase (rxn01509_c0), EC 2.7.4.12, 2.7.4.8
   ATP + H+ + dGMP <=> ADP + dGDP  (cytosol_0)
   Genes: Aeromonas_bestiarum_S11_bc11__testmultiplegenomes.RAST.CDS.455

48. ATP dGDP phosphotransferase (rxn01353_c0), EC 2.7.4.6
   ATP + dGDP <=> ADP + dGTP  (cytosol_0)
   Genes: Aeromonas_bestiarum_S11_bc11__testmultiplegenomes.RAST.CDS.2121

49. dGTP triphosphohydrolase (rxn01352_c0), EC 3.1.5.1
   H2O + dGTP <=> Deoxyguanosine + Triphosphate  (cytosol_0)
   Genes: Aeromonas_bestiarum_S11_bc11__testmultiplegenomes.RAST.CDS.1272

50. 2 Deoxyguanosine 5 triphosphate diphosphohydrolase (rxn01351_c0), EC 3.6.1.-, 3.6.1.19
   H2O + dGTP => PPi + 2 H+ + dGMP  (cytosol_0)
   Genes: Aeromonas_bestiarum_S11_bc11__testmultiplegenomes.RAST.CDS.1185

51. 2'-Deoxyguanosine 5'-monophosphate phosphohydrolase (rxn01445_c0), EC 3.1.3.5
   H2O + dGMP => Phosphate + Deoxyguanosine  (cytosol_0)
   Genes: (Aeromonas_bestiarum_S11_bc11__testmultiplegenomes.RAST.CDS.345 or Aeromonas_bestiarum_S11_bc11__testmultiplegenomes.RAST.CDS.1895 or Aeromonas_bestiarum_S11_bc11__testmultiplegenomes.RAST.CDS.1192) or Aeromonas_bestiarum_S11_bc11__testmultiplegenomes.RAST.CDS.1192 or (Aeromonas_bestiarum_S11_bc11__testmultiplegenomes.RAST.CDS.1543 or Aeromonas_bestiarum_S11_bc11__testmultiplegenomes.RAST.CDS.2806 or Aeromonas_bestiarum_S11_bc11__testmultiplegenomes.RAST.CDS.3863)

52. rxn04457 (rxn04457_c0)
   5-Hydroxy-2-oxo-4-ureido-2,5-dihydro-1H-imidazole-5-carboxylate => CO2 + (R)-Allantoin  (cytosol_0)
   Genes: unknown gene

53. ATP GDP phosphotransferase (rxn00237_c0), EC 2.7.4.6
   ATP + GDP <=> ADP + GTP  (cytosol_0)
   Genes: Aeromonas_bestiarum_S11_bc11__testmultiplegenomes.RAST.CDS.2121

54. Adenosine 5'-monophosphate phosphohydrolase (rxn00132_c0), EC 3.1.3.5
   H2O + AMP => Phosphate + Adenosine  (cytosol_0)
   Genes: Aeromonas_bestiarum_S11_bc11__testmultiplegenomes.RAST.CDS.2997 or Aeromonas_bestiarum_S11_bc11__testmultiplegenomes.RAST.CDS.936 or Aeromonas_bestiarum_S11_bc11__testmultiplegenomes.RAST.CDS.1192 or (Aeromonas_bestiarum_S11_bc11__testmultiplegenomes.RAST.CDS.1543 or Aeromonas_bestiarum_S11_bc11__testmultiplegenomes.RAST.CDS.2806 or Aeromonas_bestiarum_S11_bc11__testmultiplegenomes.RAST.CDS.3863)

55. Adenosine aminohydrolase (rxn01137_c0), EC 3.5.4.4
   H2O + H+ + Adenosine => NH3 + Inosine  (cytosol_0)
   Genes: Aeromonas_bestiarum_S11_bc11__testmultiplegenomes.RAST.CDS.178 or Aeromonas_bestiarum_S11_bc11__testmultiplegenomes.RAST.CDS.2995

56. P1 P4 bis5 adenosyl tetraphosphate nucleotidebisphosphohydrolase (rxn00095_c0), EC 3.6.1.41
   H2O + AppppA => 2 ADP  (cytosol_0)
   Genes: Aeromonas_bestiarum_S11_bc11__testmultiplegenomes.RAST.CDS.1310

57. 5-carboxyamino-1-(5-phospho-D-ribosyl)imidazole carboxymutase (rxn05115_c0), EC 5.4.99.18
   5-phosphoribosyl-5-carboxyaminoimidazole <=> 5'-Phosphoribosyl-4-carboxy-5-aminoimidazole  (cytosol_0)
   Genes: Aeromonas_bestiarum_S11_bc11__testmultiplegenomes.RAST.CDS.188

58. 1 5 Phosphoribosyl 5 amino 4 carboxyimidazole L aspartate ligase ADP forming (rxn03147_c0), EC 6.3.2.6
   ATP + L-Aspartate + 5'-Phosphoribosyl-4-carboxy-5-aminoimidazole => ADP + Phosphate + H+ + SAICAR  (cytosol_0)
   Genes: Aeromonas_bestiarum_S11_bc11__testmultiplegenomes.RAST.CDS.1264

59. ATP IDP phosphotransferase (rxn00515_c0), EC 2.7.4.6
   ATP + IDP <=> ADP + ITP  (cytosol_0)
   Genes: Aeromonas_bestiarum_S11_bc11__testmultiplegenomes.RAST.CDS.2121

60. Inosine 5'-triphosphate pyrophosphohydrolase (rxn00514_c0), EC 3.6.1.-, 3.6.1.19, 3.6.1.8
   H2O + ITP => PPi + 2 H+ + IMP  (cytosol_0)
   Genes: Aeromonas_bestiarum_S11_bc11__testmultiplegenomes.RAST.CDS.1211

61. ADPribose ribophosphohydrolase (rxn00775_c0), EC 3.6.1.-, 3.6.1.13, 3.6.1.21
   H2O + ADPribose => AMP + 2 H+ + ribose-5-phosphate  (cytosol_0)
   Genes: Aeromonas_bestiarum_S11_bc11__testmultiplegenomes.RAST.CDS.4283

62. 2 Deoxyadenosine 5 diphosphate oxidized thioredoxin 2 oxidoreductase (rxn05231_c0), EC 1.17.4.1
   ADP + trdrd => H2O + dADP + trdox  (cytosol_0)
   Genes: Aeromonas_bestiarum_S11_bc11__testmultiplegenomes.RAST.CDS.2440 or (Aeromonas_bestiarum_S11_bc11__testmultiplegenomes.RAST.CDS.2442 or Aeromonas_bestiarum_S11_bc11__testmultiplegenomes.RAST.CDS.2441)

63. GTP pyruvate 2 O phosphotransferase (rxn00304_c0), EC 2.7.1.40
   Pyruvate + GTP => GDP + Phosphoenolpyruvate + H+  (cytosol_0)
   Genes: Aeromonas_bestiarum_S11_bc11__testmultiplegenomes.RAST.CDS.1647 or Aeromonas_bestiarum_S11_bc11__testmultiplegenomes.RAST.CDS.3524 or Aeromonas_bestiarum_S11_bc11__testmultiplegenomes.RAST.CDS.443

64. ATP GTP 3 diphosphotransferase (rxn00303_c0), EC 2.7.6.5
   ATP + GTP => AMP + 2 H+ + Guanosine 5'-triphosphate,3'-diphosphate  (cytosol_0)
   Genes: Aeromonas_bestiarum_S11_bc11__testmultiplegenomes.RAST.CDS.1184 or Aeromonas_bestiarum_S11_bc11__testmultiplegenomes.RAST.CDS.453

65. Guanosine 3'-diphosphate 5'-triphosphate 5'-phosphohydrolase (rxn02449_c0), EC 3.6.1.11, 3.6.1.40
   H2O + Guanosine 5'-triphosphate,3'-diphosphate => Phosphate + H+ + Guanosine 3',5'-bis(diphosphate)  (cytosol_0)
   Genes: Aeromonas_bestiarum_S11_bc11__testmultiplegenomes.RAST.CDS.345

66. guanosine 3 5 bisdiphosphate 3 diphosphohydrolase (rxn00242_c0), EC 3.1.7.2
   H2O + Guanosine 3',5'-bis(diphosphate) => PPi + GDP  (cytosol_0)
   Genes: Aeromonas_bestiarum_S11_bc11__testmultiplegenomes.RAST.CDS.453

67. ATP diphosphate lyase cyclizing 3 5 cyclic AMP forming (rxn00065_c0), EC 4.6.1.1
   ATP => PPi + H+ + cAMP  (cytosol_0)
   Genes: Aeromonas_bestiarum_S11_bc11__testmultiplegenomes.RAST.CDS.4445 or Aeromonas_bestiarum_S11_bc11__testmultiplegenomes.RAST.CDS.2588

68. Adenosine 3',5'-phosphate 5'-nucleotidohydrolase (rxn00140_c0), EC 3.1.4.17, 3.1.4.53
   H2O + cAMP <=> AMP + H+  (cytosol_0)
   Genes: Aeromonas_bestiarum_S11_bc11__testmultiplegenomes.RAST.CDS.4281

69. GTP phosphohydrolase (vesicle-releasing) (rxn00241_c0), EC 3.6.1.15, 3.6.1.5, 3.6.5.1
   H2O + GTP => Phosphate + GDP + H+  (cytosol_0)
   Genes: Aeromonas_bestiarum_S11_bc11__testmultiplegenomes.RAST.CDS.3993

70. 2'-Deoxyadenosine 5'-monophosphate phosphohydrolase (rxn01507_c0), EC 3.1.3.5
   H2O + dAMP => Phosphate + Deoxyadenosine  (cytosol_0)
   Genes: (Aeromonas_bestiarum_S11_bc11__testmultiplegenomes.RAST.CDS.3863 or Aeromonas_bestiarum_S11_bc11__testmultiplegenomes.RAST.CDS.1543 or Aeromonas_bestiarum_S11_bc11__testmultiplegenomes.RAST.CDS.2806) or Aeromonas_bestiarum_S11_bc11__testmultiplegenomes.RAST.CDS.1192 or (Aeromonas_bestiarum_S11_bc11__testmultiplegenomes.RAST.CDS.1895 or Aeromonas_bestiarum_S11_bc11__testmultiplegenomes.RAST.CDS.1192 or Aeromonas_bestiarum_S11_bc11__testmultiplegenomes.RAST.CDS.345)

71. Deoxyadenosine aminohydrolase (rxn01858_c0), EC 3.5.4.4
   H2O + H+ + Deoxyadenosine => NH3 + Deoxyinosine  (cytosol_0)
   Genes: Aeromonas_bestiarum_S11_bc11__testmultiplegenomes.RAST.CDS.2995 or Aeromonas_bestiarum_S11_bc11__testmultiplegenomes.RAST.CDS.178

72. GTP diphosphohydrolase diphosphate forming (rxn00301_c0), EC 3.6.1.19, 3.6.1.8
   H2O + GTP => PPi + 2 H+ + GMP  (cytosol_0)
   Genes: Aeromonas_bestiarum_S11_bc11__testmultiplegenomes.RAST.CDS.1185

73. 2 Deoxyguanosine 5 diphosphate oxidized thioredoxin 2 oxidoreductase (rxn05233_c0), EC 1.17.4.1
   GDP + trdrd => H2O + dGDP + trdox  (cytosol_0)
   Genes: (Aeromonas_bestiarum_S11_bc11__testmultiplegenomes.RAST.CDS.3139 or Aeromonas_bestiarum_S11_bc11__testmultiplegenomes.RAST.CDS.343) or Aeromonas_bestiarum_S11_bc11__testmultiplegenomes.RAST.CDS.2440 or (Aeromonas_bestiarum_S11_bc11__testmultiplegenomes.RAST.CDS.2442 or Aeromonas_bestiarum_S11_bc11__testmultiplegenomes.RAST.CDS.2441)

74. ATP:carbamate phosphotransferase (rxn00114_c0), EC 2.7.2.2
   ATP + CO2 + NH3 <=> ADP + 2 H+ + Carbamoylphosphate  (cytosol_0)
   Genes: Aeromonas_bestiarum_S11_bc11__testmultiplegenomes.RAST.CDS.603

75. ATP diphosphohydrolase diphosphate forming (rxn00063_c0), EC 3.6.1.8
   H2O + ATP => PPi + AMP + 2 H+  (cytosol_0)
   Genes: Aeromonas_bestiarum_S11_bc11__testmultiplegenomes.RAST.CDS.1185 or Aeromonas_bestiarum_S11_bc11__testmultiplegenomes.RAST.CDS.2784

76. ATP dIDP phosphotransferase (rxn02517_c0), EC 2.7.4.6
   ATP + dIDP <=> ADP + dITP  (cytosol_0)
   Genes: Aeromonas_bestiarum_S11_bc11__testmultiplegenomes.RAST.CDS.2121

77. 2'-Deoxyinosine-5'-triphosphate pyrophosphohydrolase (rxn02518_c0), EC 3.6.1.-, 3.6.1.19
   H2O + dITP => PPi + 2 H+ + dIMP  (cytosol_0)
   Genes: Aeromonas_bestiarum_S11_bc11__testmultiplegenomes.RAST.CDS.1211

78. 2 Deoxyadenosine 5 triphosphate oxydized thioredoxin 2 oxidoreductase (rxn05232_c0), EC 1.17.4.2
   ATP + trdrd => H2O + dATP + trdox  (cytosol_0)
   Genes: Aeromonas_bestiarum_S11_bc11__testmultiplegenomes.RAST.CDS.3630

Genes: Aeromonas_bestiarum_S11_bc11__testmultiplegenomes.RAST.CDS.2256, Aeromonas_bestiarum_S11_bc11__testmultiplegenomes.RAST.CDS.4100, Aeromonas_bestiarum_S11_bc11__testmultiplegenomes.RAST.CDS.4099, Aeromonas_bestiarum_S11_bc11__testmultiplegenomes.RAST.CDS.4079, Aeromonas_bestiarum_S11_bc11__testmultiplegenomes.RAST.CDS.4210, Aeromonas_bestiarum_S11_bc11__testmultiplegenomes.RAST.CDS.1701, Aeromonas_bestiarum_S11_bc11__testmultiplegenomes.RAST.CDS.1336, Aeromonas_bestiarum_S11_bc11__testmultiplegenomes.RAST.CDS.3417, Aeromonas_bestiarum_S11_bc11__testmultiplegenomes.RAST.CDS.2640, Aeromonas_bestiarum_S11_bc11__testmultiplegenomes.RAST.CDS.2672, Aeromonas_bestiarum_S11_bc11__testmultiplegenomes.RAST.CDS.2670, Aeromonas_bestiarum_S11_bc11__testmultiplegenomes.RAST.CDS.2671, Aeromonas_bestiarum_S11_bc11__testmultiplegenomes.RAST.CDS.1211, Aeromonas_bestiarum_S11_bc11__testmultiplegenomes.RAST.CDS.4281, Aeromonas_bestiarum_S11_bc11__testmultiplegenomes.RAST.CDS.4098, Aeromonas_bestiarum_S11_bc11__testmultiplegenomes.RAST.CDS.453, Aeromonas_bestiarum_S11_bc11__testmultiplegenomes.RAST.CDS.1475, Aeromonas_bestiarum_S11_bc11__testmultiplegenomes.RAST.CDS.1192, Aeromonas_bestiarum_S11_bc11__testmultiplegenomes.RAST.CDS.3863, Aeromonas_bestiarum_S11_bc11__testmultiplegenomes.RAST.CDS.2806, Aeromonas_bestiarum_S11_bc11__testmultiplegenomes.RAST.CDS.1543, Aeromonas_bestiarum_S11_bc11__testmultiplegenomes.RAST.CDS.1895, Aeromonas_bestiarum_S11_bc11__testmultiplegenomes.RAST.CDS.345, Aeromonas_bestiarum_S11_bc11__testmultiplegenomes.RAST.CDS.443, Aeromonas_bestiarum_S11_bc11__testmultiplegenomes.RAST.CDS.1647, Aeromonas_bestiarum_S11_bc11__testmultiplegenomes.RAST.CDS.3524, Aeromonas_bestiarum_S11_bc11__testmultiplegenomes.RAST.CDS.2302, Aeromonas_bestiarum_S11_bc11__testmultiplegenomes.RAST.CDS.3630, Aeromonas_bestiarum_S11_bc11__testmultiplegenomes.RAST.CDS.1774, Aeromonas_bestiarum_S11_bc11__testmultiplegenomes.RAST.CDS.2869, Aeromonas_bestiarum_S11_bc11__testmultiplegenomes.RAST.CDS.2121, Aeromonas_bestiarum_S11_bc11__testmultiplegenomes.RAST.CDS.2997, Aeromonas_bestiarum_S11_bc11__testmultiplegenomes.RAST.CDS.936, Aeromonas_bestiarum_S11_bc11__testmultiplegenomes.RAST.CDS.1590, Aeromonas_bestiarum_S11_bc11__testmultiplegenomes.RAST.CDS.1272, Aeromonas_bestiarum_S11_bc11__testmultiplegenomes.RAST.CDS.1310, Aeromonas_bestiarum_S11_bc11__testmultiplegenomes.RAST.CDS.455, Aeromonas_bestiarum_S11_bc11__testmultiplegenomes.RAST.CDS.3976, Aeromonas_bestiarum_S11_bc11__testmultiplegenomes.RAST.CDS.1264, Aeromonas_bestiarum_S11_bc11__testmultiplegenomes.RAST.CDS.1206, Aeromonas_bestiarum_S11_bc11__testmultiplegenomes.RAST.CDS.188, Aeromonas_bestiarum_S11_bc11__testmultiplegenomes.RAST.CDS.4283, Aeromonas_bestiarum_S11_bc11__testmultiplegenomes.RAST.CDS.1205, Aeromonas_bestiarum_S11_bc11__testmultiplegenomes.RAST.CDS.2440, Aeromonas_bestiarum_S11_bc11__testmultiplegenomes.RAST.CDS.2442, Aeromonas_bestiarum_S11_bc11__testmultiplegenomes.RAST.CDS.2441, Aeromonas_bestiarum_S11_bc11__testmultiplegenomes.RAST.CDS.2259, Aeromonas_bestiarum_S11_bc11__testmultiplegenomes.RAST.CDS.1184, Aeromonas_bestiarum_S11_bc11__testmultiplegenomes.RAST.CDS.4445, Aeromonas_bestiarum_S11_bc11__testmultiplegenomes.RAST.CDS.2588, Aeromonas_bestiarum_S11_bc11__testmultiplegenomes.RAST.CDS.1904, Aeromonas_bestiarum_S11_bc11__testmultiplegenomes.RAST.CDS.2301, Aeromonas_bestiarum_S11_bc11__testmultiplegenomes.RAST.CDS.3993, Aeromonas_bestiarum_S11_bc11__testmultiplegenomes.RAST.CDS.1185, Aeromonas_bestiarum_S11_bc11__testmultiplegenomes.RAST.CDS.2133, Aeromonas_bestiarum_S11_bc11__testmultiplegenomes.RAST.CDS.3139, Aeromonas_bestiarum_S11_bc11__testmultiplegenomes.RAST.CDS.343, Aeromonas_bestiarum_S11_bc11__testmultiplegenomes.RAST.CDS.603, Aeromonas_bestiarum_S11_bc11__testmultiplegenomes.RAST.CDS.2784, Aeromonas_bestiarum_S11_bc11__testmultiplegenomes.RAST.CDS.3190, Aeromonas_bestiarum_S11_bc11__testmultiplegenomes.RAST.CDS.2674, Aeromonas_bestiarum_S11_bc11__testmultiplegenomes.RAST.CDS.1903, Aeromonas_bestiarum_S11_bc11__testmultiplegenomes.RAST.CDS.2995, Aeromonas_bestiarum_S11_bc11__testmultiplegenomes.RAST.CDS.178